Cell division > DNA replication > elongation > DNA polymerase delta complex > component POLD3
Physcomitrium patens, MapMan bin assignment (MapMan store resource 542)

Identifier: 13.1.3.2.3
Parent bin: Cell division > DNA replication > elongation > DNA polymerase delta complex

Genes assigned to this bin (1):
- pp3c27_7450v3.1
